L-serine biosynthesis in Microbacterium proteolyticum

Class: Amino-acid biosynthesis. Proteins placed by automatic annotation (unreviewed entries).

Sub-pathway: L-serine from 3-phospho-D-glycerate
Step 1 of 3: phosphoglycerate dehydrogenase (EC 1.1.1.95); 2-oxoglutarate reductase (EC 1.1.1.399). Genes: FHS07_002238 (A0A7W5CIX3)
  (2R)-3-phosphoglycerate + NAD(+) = 3-phosphooxypyruvate + NADH + H(+) [RHEA:12641]
  (R)-2-hydroxyglutarate + NAD(+) = 2-oxoglutarate + NADH + H(+) [RHEA:49612]
Step 2 of 3: phosphoserine transaminase (EC 2.6.1.52). Genes: FHS07_002641 (A0A7W5CJP0)
  O-phospho-L-serine + 2-oxoglutarate = 3-phosphooxypyruvate + L-glutamate [RHEA:14329]
  4-(phosphooxy)-L-threonine + 2-oxoglutarate = (R)-3-hydroxy-2-oxo-4-phosphooxybutanoate + L-glutamate [RHEA:16573]
Step 3 of 3: phosphoserine phosphatase (EC 3.1.3.3). Genes: FHS07_001740 (A0A7W5CJK8)
  O-phospho-D-serine + H2O = D-serine + phosphate [RHEA:24873]
  O-phospho-L-serine + H2O = L-serine + phosphate [RHEA:21208]
